CRISPR-Cas system in Fretibacterium fastidiosum SGP1

Genome GCF_000210715.1 (Synergistota); 16 of 46 orthologous groups present.

- Cas3, CRISPR-Cas type I system-associated endonuclease/helicase Cas3 (COG1203): SY1_RS08910 (WP_015556825.1, 764 aa)
- Cmr4, CRISPR-Cas system type III CMR-effector complex subunit Cmr4, RAMP superfamily Cas7 group (COG1336): SY1_RS09435 (WP_015556878.1, 302 aa)
- Cas2, CRISPR/Cas system-associated endoribonuclease Cas2 (COG1343): SY1_RS08925 (WP_015556828.1, 83 aa), SY1_RS09500 (WP_015556886.1, 95 aa)
- Cas10, CRISPR/Cas system-associated protein Cas10, large subunit of type III CRISPR-Cas systems, contains HD superfamily nuclease domain (COG1353): SY1_RS09445 (WP_015556879.1, 610 aa)
- Cmr1, CRISPR-Cas system type III CMR-effector complex subunit Cmr1, RAMP superfamily Cas7 group (COG1367): SY1_RS09450 (WP_208873590.1, 210 aa)
- Cas4, CRISPR/Cas system-associated exonuclease Cas4, RecB family (COG1468): SY1_RS08915 (WP_015556826.1, 169 aa)
- Cas1, CRISPR-Cas system-associated integrase Cas1 (COG1518): SY1_RS08920 (WP_015556827.1, 336 aa), SY1_RS09490 (WP_015556884.1, 336 aa)
- Cas6, CRISPR/Cas system endoribonuclease Cas6, RAMP superfamily (COG1583): SY1_RS08885 (WP_208873512.1, 252 aa)
- Cmr6, CRISPR/Cas system CMR subunit Cmr6, Cas7 group, RAMP superfamily (COG1604): SY1_RS09425 (WP_015556876.1, 373 aa)
- Cas5, CRISPR/Cas system-associated protein Cas5, RAMP superfamily (COG1688): SY1_RS08905 (WP_243440647.1, 238 aa)
- Cmr3, CRISPR-Cas system type III CMR-effector complex subunit Cmr3, RAMP superfamily Cas5 group (COG1769): SY1_RS09440 (WP_208873588.1, 389 aa)
- Cmr5, CRISPR-Cas system type III CMR-effector complex small subunit Cmr5 (COG3337): SY1_RS09430 (WP_015556877.1, 109 aa)
- Cas7, CRISPR-Cas system type I effector complex subunit Cas7,  RAMP superfamily (COG3649): SY1_RS08900 (WP_015556823.1, 302 aa)
- Csm6, CRISPR-Cas system-associated protein Csm6, contains CARF domain (COG4006): SY1_RS09560 (WP_208873617.1, 387 aa), SY1_RS09565 (WP_208873619.1, 733 aa)
- Cas6a, CRISPR/Cas system endoribonuclease Cas6, RAMP superfamily (COG5551): SY1_RS09455 (WP_208873592.1, 142 aa)
- Cas8b1, CRISPR-Cas system type I-B effector complex large subunit Cas8b1 (COG5938): SY1_RS08890 (WP_208873514.1, 526 aa)
Not found in this genome: Csm5 (COG1332), Csm3 (COG1337), Csm2 (COG1421), Csx1 (COG1517), Csm4 (COG1567), Cas7 (COG1857), Cas3 (COG2254), Csa3 (COG3415), Cas9 (COG3513), Cas4 (COG4343), Cas10d (COG5930), Cas12a (COG5931), Cas3f (COG5932), Cas5f (COG5933), Cas6e (COG5934), Cas6f (COG5935), Cas7f (COG5936), Cas8a4 (COG5937), Cas8b2 (COG5939), Cas8b3 (COG5940), Cas8c (COG5941), Cas8e (COG5942), Cas8f (COG5943), Cas8g1 (COG5944), Csb1gr7 (COG5945), Csb5gr5 (COG5946), Csc1gr5 (COG5947), Csc2gr7 (COG5948), Cse2gr11 (COG5949), Csx10gr5 (COG5950)
